A KEGG organism pathway
Organism: Paramisgurnus dabryanus (large-scale loach) (Eukaryotes > Animals > Fishes > Cypriniformes)
Derived from the reference map by orthology, which does not show that the pathway is active here.

Interactions and regulation (reference wiring, genes placed by orthology):
  amfra activates the complex of uba52 group (uba52, rps27a, ubc, 135748795 [UBB_C]) + mfn1b group (mfn1b, mfn1a, mfn2, rhot1a, rhot2, fkbp8, fkbp16, tomm70) by ubiquitination.
  smurf2/smurf1 activates the complex of uba52 group + mfn1b group by ubiquitination.
  traf2a/traf2b/135732833 [TRAF2] activates the complex of uba52 group + mfn1b group by ubiquitination.
  The complex of pink1 + tomm40/tomm40l + tomm70 + tomm20b/tomm20a + tomm7 activates siah1, arih1/arih1l and becn1.
  The complex of pink1 + tomm40/tomm40l + tomm70 + tomm20b/tomm20a + tomm7 activates prkn by phosphorylation.
  arih1/arih1l activates the complex of uba52 group + mfn1b group by ubiquitination.
  siah1 activates the complex of uba52 group + mfn1b group by ubiquitination.
  prkn activates the complex of uba52 group + mfn1b group by ubiquitination.
  prkn inhibits mfn2.
  pink1 activates bcl2l1 by phosphorylation.
  bcl2l1 inhibits pgam5.
  pgam5 inhibits fundc1/135760701 [FUNDC1] by dephosphorylation.
  fundc1/135760701 [FUNDC1] binds gabarapa group (gabarapa, gabarapb, gabarapl2, map1lc3a, map1lc3c, map1lc3b, map1lc3cl, 135727836 [GABARAP]).
  huwe1 activates the complex of uba52 group + mfn1b group by ubiquitination.
  mul2/mul3/mul1 activates the complex of uba52 group + mfn1b group by ubiquitination.
  tbk1 activates sqstm1, calcoco2 and optn by phosphorylation.
  calcoco2 binds gabarapa group.
  sqstm1 binds gabarapa group.
  optn binds gabarapa group.
  usp8 activates prkn.
  135779369 [USP15] inhibits mfn1b group.
  mfn1b group binds tax1bp1b/tax1bp1a, sqstm1, calcoco2, optn and nbr1a/nbr1b.
  tax1bp1b/tax1bp1a binds gabarapa group.
  nbr1a/nbr1b binds gabarapa group.
  usp30 inhibits mfn1b group.
  csnk2a2a group (csnk2a2a, csnk2a2b, csnk2a1, csnk2b, 135774356 [CSNK2A]) inhibits fundc1/135760701 [FUNDC1] by phosphorylation.
  src inhibits fundc1/135760701 [FUNDC1] by phosphorylation.
  ulk1b/ulk1a activates fundc1/135760701 [FUNDC1] and bnip4/bnip3/135732836 [BNIP3] by phosphorylation.
  bnip4/bnip3/135732836 [BNIP3] binds gabarapa group.
  eif2ak3 activates eif2s1b/eif2s1a by phosphorylation.
  eif2s1b/eif2s1a activates atf4a/atf4b.
  atf4a/atf4b induces expression of prkn.
  hrasb group (hrasb, hrasa, kras, nras, mrasb, mrasa, rras2, rras, 135758593 [KRAS]) indirectly activates hif1ab/hif1al/hif1aa.
  hif1ab/hif1al/hif1aa induces expression of bnip4/bnip3/135732836 [BNIP3].
  mapk10 group (mapk10, mapk8b, mapk9, mapk8a) activates june/jun by phosphorylation.
  e2f1 induces expression of bnip4/bnip3/135732836 [BNIP3].
  rela represses expression of bnip4/bnip3/135732836 [BNIP3].
  fkbp8/fkbp16 binds gabarapa group.
  mul2/mul3/mul1 binds gabarapa group.
  samm50l/samm50 binds gabarapa group.
  phb2b/phb2a binds gabarapa group.
  nlrx1 binds gabarapa group.
  mtx2/mtx1b/mtx1a binds gabarapa group.
  rabgef1/rabgef1l activates rab5aa group (rab5aa, rab5ab, rab5b, rab5c).
  The complex of mon1a/mon1bb + ccz1 activates rab7a/rab7b/135744129 [RAB7A].
  prkn indirectly activates mitfa/mitfb and tfe3b/tfe3a.
  fis1 activates tbc1d15/tbc1d17/135770802 [TBC1D15].
  tbc1d15/tbc1d17/135770802 [TBC1D15] activates rab7a/rab7b/135744129 [RAB7A].

Genes:
  hrasb (135778707): (RefSeq) HRas proto-oncogene, GTPase b [K02833]
  hrasa (135781640): (RefSeq) HRas proto-oncogene, GTPase a isoform X1 [K02833]
  uba52 (135744319): ubiquitin-large subunit ribosomal protein L40e [K02927]
  rps27a (135783168): (RefSeq) ubiquitin-ribosomal protein eS31 fusion protein [K02977]
  csnk2a2a (135743831): casein kinase II subunit alpha [K03097; EC 2.7.11.1]
  csnk2a2b (135758910): casein kinase II subunit alpha [K03097; EC 2.7.11.1]
  135774356: casein kinase II subunit alpha [K03097; EC 2.7.11.1]
  csnk2a1 (135788842): casein kinase II subunit alpha [K03097; EC 2.7.11.1]
  csnk2b (135783706): casein kinase II subunit beta [K03115]
  traf2a (135732314): TNF receptor-associated factor 2 [K03173; EC 2.3.2.27]
  135732833: TNF receptor-associated factor 2 [K03173; EC 2.3.2.27]
  traf2b (135774463): TNF receptor-associated factor 2 [K03173; EC 2.3.2.27]
  eif2s1b (135738462): translation initiation factor 2 subunit 1 [K03237]
  eif2s1a (135778062): translation initiation factor 2 subunit 1 [K03237]
  atf4a (135720783): cyclic AMP-dependent transcription factor ATF-4 [K04374]
  atf4b (135768574): cyclic AMP-dependent transcription factor ATF-4 [K04374]
  mapk10 (135721604): mitogen-activated protein kinase 8/9/10 (c-Jun N-terminal kinase) [K04440; EC 2.7.11.24]
  mapk8b (135734616): mitogen-activated protein kinase 8/9/10 (c-Jun N-terminal kinase) [K04440; EC 2.7.11.24]
  mapk9 (135776672): mitogen-activated protein kinase 8/9/10 (c-Jun N-terminal kinase) [K04440; EC 2.7.11.24]
  mapk8a (135786924): mitogen-activated protein kinase 8/9/10 (c-Jun N-terminal kinase) [K04440; EC 2.7.11.24]
  june (135732854): transcription factor AP-1 [K04448]
  jun (135739095): transcription factor AP-1 [K04448]
  tp53 (135732429): tumor protein p53 [K04451]
  135778580: tumor protein p53 [K04451]
  siah1 (135769562): E3 ubiquitin-protein ligase SIAH1 [K04506; EC 2.3.2.27]
  prkn (135733199): parkin [K04556; EC 2.3.2.31]
  bcl2l1 (135775653): (RefSeq) bcl-2-like protein 1 [K04570]
  smurf2 (135734000): E3 ubiquitin ligase SMURF1/2 [K04678; EC 2.3.2.26]
  smurf1 (135737627): E3 ubiquitin ligase SMURF1/2 [K04678; EC 2.3.2.26]
  sp1 (135719288): transcription factor Sp1 [K04684]
  rela (135743996): transcription factor p65 [K04735]
  tbk1 (135745037): TANK-binding kinase 1 [K05410; EC 2.7.11.10]
  pink1 (135775218): PTEN induced putative kinase 1 [K05688; EC 2.7.11.1]
  src (135775181): tyrosine-protein kinase Src [K05704; EC 2.7.10.2]
  mfn2 (135729859): mitofusin 2 [K06030; EC 3.6.5.-]
  samm50l (135746955): outer membrane protein insertion porin family [K07277]
  samm50 (135781387): outer membrane protein insertion porin family [K07277]
  135758593: GTPase KRas [K07827]
  kras (135781601): GTPase KRas [K07827]
  nras (135751960): (RefSeq) GTPase NRas [K07828]
  rras2 (135749205): (RefSeq) ras-related protein R-Ras2 [K07830]
  rras (135768114): (RefSeq) ras-related protein R-Ras [K07830]
  mrasb (135725591): Ras-related protein M-Ras [K07831]
  mrasa (135733266): Ras-related protein M-Ras [K07831]
  rhot1a (135769890): mitochondrial Rho GTPase 1 [K07870; EC 3.6.5.-]
  rhot2 (135740412): mitochondrial Rho GTPase 2 [K07871; EC 3.6.5.-]
  rab5aa (135778594): (RefSeq) RAB5A, member RAS oncogene family, a [K07887]
  rab5ab (135789209): (RefSeq) RAB5A, member RAS oncogene family, b [K07887]
  rab5b (135782303): (RefSeq) ras-related protein Rab-5B [K07888]
  rab5c (135770120): (RefSeq) ras-related protein Rab-5C [K07889]
  rab7a (135719041): (RefSeq) ras-related protein Rab-7a [K07897; EC 3.6.5.2]
  rab7b (135729818): (RefSeq) ras-related protein Rab-7b [K07897; EC 3.6.5.2]
  135744129: ras-related protein rab7 [K07897; EC 3.6.5.2]
  hif1ab (135738975): hypoxia-inducible factor 1 alpha [K08268]
  hif1al (135771036): hypoxia-inducible factor 1 alpha [K08268]
  hif1aa (135786894): hypoxia-inducible factor 1 alpha [K08268]
  becn1 (135734566): beclin [K08334]
  135727836: GABA(A) receptor-associated protein [K08341]
  gabarapa (135732431): GABA(A) receptor-associated protein [K08341]
  gabarapb (135778527): GABA(A) receptor-associated protein [K08341]
  gabarapl2 (135780925): GABA(A) receptor-associated protein [K08341]
  ubc (135744419): (RefSeq) polyubiquitin-C [K08770]
  135748795: polyubiquitin-C [K08770]
  eif2ak3 (135787248): eukaryotic translation initiation factor 2-alpha kinase 3 [K08860; EC 2.7.11.1]
  tfe3b (135718896): transcription factor E3 [K09105]
  tfe3a (135752054): transcription factor E3 [K09105]
  foxo3a (135735867): forkhead box protein O3 [K09408]
  foxo3b (135738721): forkhead box protein O3 [K09408]
  mitfa (135770116): microphthalmia-associated transcription factor [K09455]
  mitfb (135775901): microphthalmia-associated transcription factor [K09455]
  fkbp8 (135729081): (RefSeq) peptidyl-prolyl cis-trans isomerase FKBP8 [K09574; EC 5.2.1.8]
  fkbp16 (135773200): (RefSeq) FKBP prolyl isomerase 16 [K09574; EC 5.2.1.8]
  map1lc3a (135718869): microtubule-associated protein 1 light chain [K10435]
  map1lc3c (135740813): microtubule-associated protein 1 light chain [K10435]
  map1lc3b (135753420): microtubule-associated protein 1 light chain [K10435]
  map1lc3cl (135759033): microtubule-associated protein 1 light chain [K10435]
  huwe1 (135775423): E3 ubiquitin-protein ligase HUWE1 [K10592; EC 2.3.2.26]
  amfra (135788017): E3 ubiquitin-protein ligase AMFR [K10636; EC 2.3.2.36]
  tomm40 (135727657): mitochondrial import receptor subunit TOM40 [K11518]
  tomm40l (135777869): mitochondrial import receptor subunit TOM40 [K11518]
  usp8 (135739880): ubiquitin carboxyl-terminal hydrolase 8 [K11839; EC 3.4.19.12]
  usp30 (135732561): ubiquitin carboxyl-terminal hydrolase 30 [K11851; EC 3.4.19.12]
  arih1 (135769569): ariadne-1 [K11968; EC 2.3.2.31]
  arih1l (135783499): ariadne-1 [K11968; EC 2.3.2.31]
  nlrx1 (135771107): NLR family member X1 [K12653]
  vcp (135748628): (RefSeq) transitional endoplasmic reticulum ATPase [K13525]
  135752468: transitional endoplasmic reticulum ATPase [K13525]
  sqstm1 (135749394): (RefSeq) sequestosome-1 [K14381]
  bnip4 (135727144): BCL2/adenovirus E1B 19 kDa protein-interacting protein 3 [K15464]
  135732836: BCL2/adenovirus E1B 19 kDa protein-interacting protein 3 [K15464]
  bnip3 (135744440): BCL2/adenovirus E1B 19 kDa protein-interacting protein 3 [K15464]
  pgam5 (135732594): serine/threonine-protein phosphatase PGAM5 [K15637; EC 3.1.3.16]
  mul2 (135744223): E3 ubiquitin-protein ligase MUL1 [K15688; EC 2.3.2.27]
  mul3 (135767441): E3 ubiquitin-protein ligase MUL1 [K15688; EC 2.3.2.27]
  mul1 (135775220): E3 ubiquitin-protein ligase MUL1 [K15688; EC 2.3.2.27]
  phb2b (135717926): (RefSeq) prohibitin-2b [K17081]
  phb2a (135765917): (RefSeq) prohibitin-2a [K17081]
  e2f1 (135765023): transcription factor E2F1 [K17454]
  tomm70 (135746065): mitochondrial import receptor subunit TOM70 [K17768]
  tomm20b (135740743): mitochondrial import receptor subunit TOM20 [K17770]
  tomm20a (135786708): mitochondrial import receptor subunit TOM20 [K17770]
  tomm7 (135774513): mitochondrial import receptor subunit TOM7 [K17771]
  mtx2 (135717925): metaxin [K17776]
  mtx1b (135783530): metaxin [K17776]
  mtx1a (135789079): metaxin [K17776]
  atg9a (135717906): autophagy-related protein 9 [K17907]
  atg9b (135740341): autophagy-related protein 9 [K17907]
  fis1 (135730713): mitochondrial fission 1 protein [K17969]
  fundc1 (135733375): FUN14 domain-containing protein 1 [K17986]
  135760701: FUN14 domain-containing protein 1 [K17986]
  nbr1a (135744381): next to BRCA1 gene 1 protein [K17987]
  nbr1b (135767439): next to BRCA1 gene 1 protein [K17987]
  tbc1d17 (135759025): TBC1 domain family member 17 [K19945]
  optn (135747124): optineurin [K19946]
  rabgef1 (135741149): Rab5 GDP/GTP exchange factor [K20131]
  rabgef1l (135771461): Rab5 GDP/GTP exchange factor [K20131]
  tbc1d15 (135769533): TBC1 domain family member 15 [K20168]
  135770802: TBC1 domain family member 15 [K20168]
  mon1a (135718756): vacuolar fusion protein MON1 [K20195]
  mon1bb (135718890): vacuolar fusion protein MON1 [K20195]
  135779369: ubiquitin carboxyl-terminal hydrolase 15 [K21343; EC 3.4.19.12]
  tax1bp1b (135743558): Tax1-binding protein 1 [K21347]
  tax1bp1a (135778873): Tax1-binding protein 1 [K21347]
  calcoco2 (135720347): calcium-binding and coiled-coil domain-containing protein 2 [K21348]
  mfn1b (135740748): mitofusin 1 [K21356; EC 3.6.5.-]
  mfn1a (135766011): mitofusin 1 [K21356; EC 3.6.5.-]
  ulk1b (135721705): serine/threonine-protein kinase ULK1 [K21357; EC 2.7.11.1]
  ulk1a (135729590): serine/threonine-protein kinase ULK1 [K21357; EC 2.7.11.1]
  ccz1 (135720431): vacuolar fusion protein CCZ1, animal type [K27045]

Name of this pathway: Mitophagy - animal - Paramisgurnus dabryanus (large-scale loach)
KEGG pathway pdab04137
Class: Cellular Processes > Transport and catabolism
